# Coenzyme metabolism > prenylquinone biosynthesis > 4-hydroxybenzoate biosynthesis > p-coumarate:CoA ligase (4CL)

Organism: Triticum dicoccoides
Source: MapMan bin assignment (PLAZA 5.0)

Genes assigned to this bin (7):
LOC119316312, LOC119317512, LOC119321240, LOC119325433, LOC119336722, LOC119362773, TRIDC2AG018220

Identifier: 7.8.1.1
Parent bin: Coenzyme metabolism > prenylquinone biosynthesis > 4-hydroxybenzoate biosynthesis
